Organism: Mucilaginibacter gilvus. Proteins placed by automatic annotation (unreviewed entries).

Member: anhydro-N-acetylmuramic acid kinase (EC 2.7.1.170). Genes: anmK (EPL05_22065, A0A3S4Y4L9)
  1,6-anhydro-N-acetyl-beta-muramate + ATP + H2O = N-acetyl-D-muramate 6-phosphate + ADP + H(+) [RHEA:24952]

Pathway: 1,6-anhydro-N-acetylmuramate degradation (amino-sugar metabolism) in Mucilaginibacter gilvus.
